# Propanoate metabolism - Aquimarina muelleri
KEGG pathway amue00640
Organism: Aquimarina muelleri (Prokaryotes > Bacteria > Bacteroidota > Aquimarina)
Projected from a reference pathway through KEGG orthologs, so not all of it need apply to this organism.
Only part of this genome's gene assignments is listed here.
Class: Metabolism > Carbohydrate metabolism

Reactions
- Propenoyl-CoA <=> 3-Hydroxypropionyl-CoA. 3-Hydroxypropionyl-CoA <=> Propenoyl-CoA + H2O (R03045, EC 4.2.1.17). Catalysed by enoyl-CoA hydratase: ACSTS3_05660.
- (2S,3R)-3-Hydroxybutane-1,2,3-tricarboxylate <=> Succinate. (2S,3R)-3-Hydroxybutane-1,2,3-tricarboxylate <=> Pyruvate + Succinate (R00409, EC 4.1.3.30). Catalysed by isocitrate/methylisocitrate lyase: aceA (ACSTS3_20935).
- Propanoyl-CoA <=> Propionyladenylate. Propionyladenylate + CoA <=> AMP + Propanoyl-CoA (R00926, EC 6.2.1.1). Catalysed by acetyl-CoA synthetase: acs (ACSTS3_04355).
- Propionyladenylate <=> Propanoate. ATP + Propanoate <=> Diphosphate + Propionyladenylate (R01354, EC 6.2.1.1). Catalysed by acetyl-CoA synthetase: acs.
- Propanoyl phosphate <=> Propanoyl-CoA. Propanoyl-CoA + Orthophosphate <=> Propanoyl phosphate + CoA (R00921, EC 2.3.1.8). Catalysed by phosphate acetyltransferase: pta (ACSTS3_04595).
- Enzyme N6-(dihydrolipoyl)lysine => Enzyme N6-(lipoyl)lysine. Enzyme N6-(dihydrolipoyl)lysine + NAD+ <=> Enzyme N6-(lipoyl)lysine + NADH + H+ (R07618, EC 1.8.1.4). Catalysed by dihydrolipoyl dehydrogenase: lpdA (ACSTS3_03370), lpdA (ACSTS3_05915).
- Acetyl-CoA => Malonyl-CoA. ATP + Acetyl-CoA + HCO3- <=> ADP + Orthophosphate + Malonyl-CoA (R00742, EC 6.4.1.2). Catalysed by acetyl-CoA carboxylase, biotin carboxylase subunit: accC (ACSTS3_18440); acetyl-CoA carboxylase carboxyl transferase subunit beta: accD (ACSTS3_12795); acetyl-CoA carboxylase biotin carboxyl carrier protein: accB (ACSTS3_18445).
- Succinate <=> Succinyl-CoA. ATP + Succinate + CoA <=> ADP + Orthophosphate + Succinyl-CoA (R00405, EC 6.2.1.5). Catalysed by succinyl-CoA synthetase alpha subunit: sucD (ACSTS3_06540); succinyl-CoA synthetase beta subunit: sucC (ACSTS3_02465).
